Target: Vdac3
Organism: Mus musculus (translated from human by orthology)
Evidence: text mining, prediction, high-throughput screens or automatic expansion of pathway diagrams; not curated as such by hand
Identifier: Q60931
Protein name: Non-selective voltage-gated ion channel VDAC3

Text-mined or predicted regulation:
- Transcription factors without a cited paper, each regulates transcription of Vdac3: Brca1, Nrf1 [ENCODE-proximal]; Cebpa, Ctcf, E2f1, E2f4, Egr1, Ets1, Foxa1, Gata2, Hnf4a, Tfap2c [PAZAR, DoRothEA confidence D]; Zfx [ReMap, DoRothEA confidence D]